Csa15g011000 targets
Camelina sativa, PlantRegMap

Method: promoter motif matches that lie in conserved elements or pass the FunTFBS conservation filter

Targets with a functional binding site (FunTFBS) (117):
Csa14g031310, Csa03g030340, Csa09g078590, Csa05g011820, Csa11g085560, Csa11g102000, Csa17g037850, Csa17g026510, Csa04g052380, Csa17g023920, Csa09g071380, Csa18g033890, Csa04g046280, Csa19g026730, Csa04g035640, Csa09g052910, Csa10g014540, Csa19g026720, Csa01g010310, Csa07g044230, Csa15g019420, Csa09g095920, Csa18g026480, Csa10g020960, Csa20g040910,
Csa04g040460, Csa15g031170, Csa01g035690, Csa19g016720, Csa11g015760, Csa09g086060, Csa17g070860, Csa06g045300, Csa17g027290, Csa03g062430, Csa15g071920, Csa01g031500, Csa09g090010, Csa02g070500, Csa05g093640, Csa10g015070, Csa01g023310, Csa10g023250, Csa01g023290, Csa03g037140, Csa05g085220, Csa19g029770, Csa05g008910, Csa12g034720, Csa20g066690,
Csa12g038640, Csa16g032680, Csa06g041410, Csa16g043460, Csa05g011260, Csa10g001600, Csa03g004690, Csa18g038570, Csa04g046270, Csa11g103080, Csa14g035650, Csa10g028800, Csa19g005280, Csa15g006480, Csa13g014380, Csa05g090230, Csa18g035830, Csa17g019740, Csa11g091750, Csa07g047880, Csa10g011850, Csa11g077230, Csa10g028330, Csa05g062100, Csa07g044220,
Csa19g011430, Csa19g024300, Csa01g022920, Csa20g063180, Csa03g014180, Csa02g066980, Csa20g052770, Csa02g071860, Csa11g074380, Csa04g013660, Csa13g020270, Csa07g003100, Csa05g012910, Csa19g013000, Csa04g004160, Csa02g064230, Csa07g052300, Csa03g024000, Csa07g013080, Csa05g034290, Csa01g010320, Csa11g073630, Csa18g033880, Csa16g050810, Csa11g065250,
Csa06g047290, Csa09g011330, Csa14g013900, Csa01g002850, Csa11g001780, Csa07g037880, Csa11g100370, Csa09g078580, Csa06g002590, Csa03g040510, Csa17g098610, Csa17g080560, Csa08g006670, Csa13g014370, Csa20g015280, Csa19g016110, Csa03g025270
